# Two-component system - Mycobacterium xenopi
KEGG pathway mxe02020
Organism: Mycobacterium xenopi (Prokaryotes > Bacteria > Actinomycetota > Mycobacterium)
Projected from a reference pathway through KEGG orthologs, so not all of it need apply to this organism.
Class: Environmental Information Processing > Signal transduction

## Interactions and regulation (reference wiring, genes placed by orthology)
- Key: -> activation, -| inhibition, => induced expression, =| repressed expression, --- binding, -+- dissociation, ..> indirect effect, -/- lost interaction, ... state change.
- Orthophosphate is linked to MYXE_28350 [phoR] (relation type not given)
- Orthophosphate is linked to senX3 (relation type not given)
- senX3 -> regX3 (phosphorylation)
- regX3 => pstS group (pstS, pstS2_1, pstS2_2, MYXE_10160 [pstS], MYXE_10190 [pstS]); senX3
- Potassium cation -> kdpD
- kdpD -> kdpE (phosphorylation)
- kdpE => kdpA; kdpB; kdpC
- mprB -> mprA (phosphorylation)
- mprA => MYXE_12750 [pepD]
- CO is linked to devS (relation type not given)
- devS -> devR (phosphorylation)
- Nitric oxide is linked to devS (relation type not given)
- Oxygen is linked to prrB (relation type not given)
- prrB -> prrA_1 (phosphorylation)
- trcS -> trcR (phosphorylation)
- mtrB -> mtrA (phosphorylation)
- glnD -> MYXE_33500 [glnB]
- Hydrogen is linked to the complex of hybA + hybC (relation type not given)

## Genes
- MYXE_28350: hypothetical protein [K07636; EC 2.7.13.3]
- senX3 (MYXE_42840): sensor-like histidine kinase senX3 [K07768; EC 2.7.13.3]
- regX3 (MYXE_42830): sensory transduction protein regX3 [K07776]
- pstS (MYXE_07500): phosphate-binding protein PstS [K02040]
- pstS2_1 (MYXE_10110): phosphate-binding protein PstS [K02040]
- MYXE_10160: hypothetical protein [K02040]
- MYXE_10190: hypothetical protein [K02040]
- pstS2_2 (MYXE_37710): phosphate-binding protein PstS 3 [K02040]
- htrA (MYXE_15440): serine protease HtrA [K04771; EC 3.4.21.107]
- kdpD (MYXE_13380): sensor protein KdpD [K07646; EC 2.7.13.3]
- kdpE (MYXE_13370): transcriptional regulatory protein KdpE [K07667]
- kdpA (MYXE_13410): potassium-transporting ATPase potassium-binding subunit [K01546]
- kdpB (MYXE_13400): potassium-transporting ATPase ATP-binding subunit [K01547; EC 7.2.2.6]
- kdpC (MYXE_13390): potassium-transporting ATPase KdpC subunit [K01548]
- MYXE_28720: heme A synthase [K02259; EC 1.17.99.9]
- mprB (MYXE_12740): signal transduction histidine-protein kinase/phosphatase MprB [K07653; EC 2.7.13.3]
- mprA (MYXE_12730): response regulator MprA [K07669]
- MYXE_12750: serine protease [K08372; EC 3.4.21.-]
- mtrB (MYXE_36880): sensor histidine kinase MtrB [K07654; EC 2.7.13.3]
- mtrA (MYXE_36890): DNA-binding response regulator MtrA [K07670]
- prrB (MYXE_11980): sensor-type histidine kinase PrrB [K07655; EC 2.7.13.3]
- prrA_1 (MYXE_11990): transcriptional regulatory protein PrrA [K07671]
- trcS (MYXE_13450): two-component sensor histidine kinase [K07656; EC 2.7.13.3]
- trcR (MYXE_13460): DNA-binding response regulator [K07672]
- lpqR (MYXE_09730): D-alanyl-D-alanine dipeptidase [K08641; EC 3.4.13.22]
- MYXE_15510: CoA ester lyase [K01644; EC 4.1.3.34]
- MYXE_17700: CoA ester lyase [K01644; EC 4.1.3.34]
- MYXE_35040: CoA ester lyase [K01644; EC 4.1.3.34]
- MYXE_15600: putative malate dehydrogenase [K00027; EC 1.1.1.38]
- narG (MYXE_14810): nitrate reductase alpha subunit [K00370; EC 1.7.5.1, 1.7.99.-]
- MYXE_35260: hypothetical protein [K00370; EC 1.7.5.1, 1.7.99.-]
- MYXE_35270: hypothetical protein [K00370; EC 1.7.5.1, 1.7.99.-]
- narH (MYXE_14820): nitrate reductase subunit beta [K00371; EC 1.7.5.1, 1.7.99.-]
- MYXE_35280: nitrate reductase subunit beta [K00371; EC 1.7.5.1, 1.7.99.-]
- narI (MYXE_14840): nitrate reductase subunit gamma [K00374; EC 1.7.5.1, 1.7.99.-]
- MYXE_35300: nitrate reductase subunit gamma [K00374; EC 1.7.5.1, 1.7.99.-]
- narJ_1 (MYXE_14830): nitrate reductase molybdenum cofactor assembly chaperone [K00373]
- narJ_2 (MYXE_35290): nitrate reductase molybdenum cofactor assembly chaperone [K00373]
- devS (MYXE_15150): histidine kinase [K07682; EC 2.7.13.3]
- devR (MYXE_15230): DNA-binding response regulator [K07695]
- MYXE_04220: conjugal transfer protein [K02283; EC 7.4.2.8]
- MYXE_04230: hypothetical protein [K12510]
- glnD (MYXE_33480): bifunctional uridylyltransferase/uridylyl-removing enzyme [K00990; EC 2.7.7.59]
- MYXE_33500: hypothetical protein [K04751]
- glnA2 (MYXE_21100): putative glutamine synthetase 2 [K01915; EC 6.3.1.2]
- glnA1 (MYXE_21220): glutamine synthetase 1 [K01915; EC 6.3.1.2]
- glnA3 (MYXE_25230): glutamine synthetase GlnA [K01915; EC 6.3.1.2]
- MYXE_05190: acetyl-CoA acetyltransferase [K00626; EC 2.3.1.9]
- fadA5 (MYXE_06040): acetyl-CoA acetyltransferase [K00626; EC 2.3.1.9]
- ltp3 (MYXE_06240): acetyl-CoA acetyltransferase [K00626; EC 2.3.1.9]
- MYXE_08300: acetyl-CoA acetyltransferase [K00626; EC 2.3.1.9]
- fadA (MYXE_11530): acetyl-CoA acetyltransferase [K00626; EC 2.3.1.9]
- MYXE_12550: acetyl-CoA acetyltransferase [K00626; EC 2.3.1.9]
- fadA3 (MYXE_13680): acetyl-CoA acetyltransferase [K00626; EC 2.3.1.9]
- fadA4 (MYXE_16490): putative acetyl-CoA acetyltransferase [K00626; EC 2.3.1.9]
- MYXE_16810: acetyl-CoA acetyltransferase [K00626; EC 2.3.1.9]
- MYXE_25500: acetyl-CoA acetyltransferase [K00626; EC 2.3.1.9]
- MYXE_42600: acetyl-CoA acetyltransferase [K00626; EC 2.3.1.9]
- fadA2 (MYXE_46190): acetyl-CoA acetyltransferase [K00626; EC 2.3.1.9]
- hybA (MYXE_05450): hydrogenase [K23548; EC 1.12.99.6]
- hybC (MYXE_05440): cytochrome-c3 hydrogenase [K23549; EC 1.12.99.6]
- MYXE_34150: hydrogenase expression protein HypE [K06282; EC 1.12.99.6]
- MYXE_34140: hydrogenase [K06281; EC 1.12.99.6]
- MYXE_04030: Crp/Fnr family transcriptional regulator [K10914]
- MYXE_46290: cytochrome ubiquinol oxidase subunit I [K00425; EC 7.1.1.7]
- cydB (MYXE_46280): cytochrome c oxidase assembly protein [K00426; EC 7.1.1.7]
- ptpA (MYXE_20860): putative low molecular weight protein-tyrosine-phosphatase [K25307; EC 3.1.3.48]
